Organism: Lotus japonicus
Source: MapMan bin assignment (PLAZA 5.0)

Factor (1):
Lj5g0007294

Factor (1):
LjContig00272g0012466

Factor (1):
Lj5g0002288

MapMan bin: Protein biosynthesis > ribosome biogenesis > small ribosomal subunit (SSU) > SSU processome > pre-40S ribosomal subunit nuclear assembly > UtpA module
Identifier: 17.1.3.2.1.2
Parent bin: Protein biosynthesis > ribosome biogenesis > small ribosomal subunit (SSU) > SSU processome > pre-40S ribosomal subunit nuclear assembly
Child terms with annotated genes: Protein biosynthesis > ribosome biogenesis > small ribosomal subunit (SSU) > SSU processome > pre-40S ribosomal subunit nuclear assembly > UtpA module > assembly factor (UTP4/PCN) (1); Protein biosynthesis > ribosome biogenesis > small ribosomal subunit (SSU) > SSU processome > pre-40S ribosomal subunit nuclear assembly > UtpA module > assembly factor (UTP10) (1); Protein biosynthesis > ribosome biogenesis > small ribosomal subunit (SSU) > SSU processome > pre-40S ribosomal subunit nuclear assembly > UtpA module > assembly factor (SWA1) (1)
